Nucleotide excision repair - Qiania dongpingensis
KEGG pathway qdo03420
Organism: Qiania dongpingensis (Prokaryotes > Bacteria > Clostridia > Qiania)
Genes are placed on KEGG's reference pathway by orthology. The organism may not use every step.
Class: Genetic Information Processing > Replication and repair

Nucleotide excision repair (NER) is a mechanism to recognize and repair bulky DNA damage caused by compounds, environmental carcinogens, and exposure to UV-light. In humans hereditary defects in the NER pathway are linked to at least three diseases: xeroderma pigmentosum (XP), Cockayne syndrome (CS), and trichothiodystrophy (TTD). The repair of damaged DNA involves at least 30 polypeptides within two different sub-pathways of NER known as transcription-coupled repair (TCR-NER) and global genome repair (GGR-NER). TCR refers to the expedited repair of lesions located in the actively transcribed strand of genes by RNA polymerase II (RNAP II). In GGR-NER the first step of damage recognition involves XPC-hHR23B complex together with XPE complex (in prokaryotes, uvrAB complex). The following steps of GGR-NER and TCR-NER are similar.

## Genes
  mfd (H9Q78_07440): transcription-repair coupling factor [K03723; EC 5.6.2.4]
  uvrA (H9Q78_11805): excinuclease ABC subunit UvrA [K03701]
  uvrB (H9Q78_11795): excinuclease ABC subunit UvrB [K03702]
  uvrC (H9Q78_11485): excinuclease ABC subunit UvrC [K03703]
  H9Q78_00140: ATP-dependent helicase [K03657; EC 5.6.2.4]
  H9Q78_04220: UvrD-helicase domain-containing protein [K03657; EC 5.6.2.4]
  polA (H9Q78_01705): DNA polymerase I [K02335; EC 2.7.7.7]
  ligA (H9Q78_13130): NAD-dependent DNA ligase LigA [K01972; EC 6.5.1.2]
  H9Q78_05190: ATP-dependent DNA helicase [K10844; EC 5.6.2.3]
